Pathway: Nitrogen metabolism - Sphingobacterium siyangense
KEGG pathway ssiy00910
Organism: Sphingobacterium siyangense (Prokaryotes > Bacteria > Bacteroidota > Sphingobacterium)
Projected from a reference pathway through KEGG orthologs, so not all of it need apply to this organism.
Class: Metabolism > Energy metabolism

The biological process of the nitrogen cycle is a complex interplay among different microorganisms catalyzing different reactions, where nitrogen is found in various oxidation states ranging from +5 in nitrate to -3 in ammonia. The core nitrogen cycle involves four reduction pathways and two oxidation pathways. Nitrogen fixation is the process of reducing atmospheric molecular nitrogen to ammonia, a biologically useful reduced form incorporated into amino acids and other vital compounds. The ability of fixing atmospheric nitrogen by the nitrogenase enzyme complex is present in restricted prokaryotes (diazotrophs). The other reduction pathways are assimilatory nitrate reduction and dissimilatory nitrate reduction both for conversion to ammonia, and denitrification. Denitrification is a respiration in which nitrate or nitrite is reduced as a terminal electron acceptor under low oxygen or anoxic conditions, producing gaseous nitrogen compounds (N2, NO and N2O) to the atmosphere. The two oxidation pathways are nitrification and anaerobic ammonium oxidation (anammox). Nitrification is the oxidation of ammonia (NH3) with oxygen into nitrite followed by the oxidation of nitrite into nitrate. The first step is performed by ammonia-oxidizing microorganisms (e.g., Nitrosomonas and Nitrosococcus) and the second step by nitrite-oxidizing microorganisms (e.g., Nitrobacter). Anammox is a biochemical process of oxidizing ammonium (NH4+) into dinitrogen gas (N2) using nitrite as an electron acceptor. It occurs in the anammoxosome, a membrane bound compartment inside the cytoplasm, of anammox bacteria (e.g., Planctomycetes).

Reactions:
  Ammonia => L-Glutamine. ATP + L-Glutamate + Ammonia <=> ADP + Orthophosphate + L-Glutamine (R00253, EC 6.3.1.2). Catalysed by glutamine synthetase: JVX97_17610, JVX97_13245.
  L-Glutamate <=> Ammonia. L-Glutamate + NADP+ + H2O <=> 2-Oxoglutarate + Ammonia + NADPH + H+ (R00248, EC 1.4.1.13, 1.4.1.4). Catalysed by glutamate dehydrogenase (NADP+): gdhA (JVX97_18625); glutamate synthase (NADPH) large chain: gltB (JVX97_27810); glutamate synthase (NADPH) small chain: JVX97_27815.
  L-Glutamine => L-Glutamate. 2 L-Glutamate + NADP+ <=> L-Glutamine + 2-Oxoglutarate + NADPH + H+ (R00114, EC 1.4.1.13). Catalysed by glutamate synthase (NADPH) large chain: gltB; glutamate synthase (NADPH) small chain: JVX97_27815.
  CO2 => HCO3-. HCO3- + H+ <=> CO2 + H2O (R10092, EC 4.2.1.1). Catalysed by carbonic anhydrase: JVX97_02645, JVX97_04850.
  2-Nitropropane => Nitrite. Ethylnitronate + Oxygen + Reduced FMN <=> Acetaldehyde + Nitrite + FMN + H2O (R00025, EC 1.13.12.16). Catalysed by nitronate monooxygenase: JVX97_17080.
